L-homocysteine biosynthesis in Microcella alkaliphila

Class: Amino-acid biosynthesis. Proteins placed by automatic annotation (unreviewed entries).

Sub-pathway: L-homocysteine from S-adenosyl-L-homocysteine
Step 1 of 1: adenosylhomocysteinase (EC 3.13.2.1). Genes: ahcY (EV140_2312, A0A4Q7TCE7)
  S-adenosyl-L-homocysteine + H2O = L-homocysteine + adenosine [RHEA:21708]
